Citrate cycle (TCA cycle) - Limosilactobacillus vaginalis
KEGG pathway lva00020
Organism: Limosilactobacillus vaginalis (Prokaryotes > Bacteria > Bacilli > Limosilactobacillus)
Derived from the reference map by orthology, which does not show that the pathway is active here.
Class: Metabolism > Carbohydrate metabolism

The citrate cycle (TCA cycle, Krebs cycle) is an important aerobic pathway for the final steps of the oxidation of carbohydrates and fatty acids. The cycle starts with acetyl-CoA, the activated form of acetate, derived from glycolysis and pyruvate oxidation for carbohydrates and from beta oxidation of fatty acids. The two-carbon acetyl group in acetyl-CoA is transferred to the four-carbon compound of oxaloacetate to form the six-carbon compound of citrate. In a series of reactions two carbons in citrate are oxidized to CO2 and the reaction pathway supplies NADH for use in the oxidative phosphorylation and other metabolic processes. The pathway also supplies important precursor metabolites including 2-oxoglutarate. At the end of the cycle the remaining four-carbon part is transformed back to oxaloacetate. According to the genome sequence data, many organisms seem to lack genes for the full cycle, but contain genes for specific segments.

Pyruvate oxidation, pyruvate => acetyl-CoA (module M00307, complete in this genome):
(1) Pyruvate + Thiamin diphosphate => 2-(alpha-Hydroxyethyl)thiamine diphosphate. Pyruvate + Thiamin diphosphate <=> 2-(alpha-Hydroxyethyl)thiamine diphosphate + CO2 (R00014, EC 1.2.4.1). Catalysed by pyruvate dehydrogenase E1 component subunit alpha: pdhA (LV515_03155); pyruvate dehydrogenase E1 component subunit beta: LV515_03160.
(2) 2-(alpha-Hydroxyethyl)thiamine diphosphate + Enzyme N6-(lipoyl)lysine <=> [Dihydrolipoyllysine-residue acetyltransferase] S-acetyldihydrolipoyllysine + Thiamin diphosphate (R03270, EC 1.2.4.1). Catalysed by pyruvate dehydrogenase E1 component subunit alpha: pdhA; pyruvate dehydrogenase E1 component subunit beta: LV515_03160.
(3) [Dihydrolipoyllysine-residue acetyltransferase] S-acetyldihydrolipoyllysine <=> Acetyl-CoA + Enzyme N6-(dihydrolipoyl)lysine. Acetyl-CoA + Enzyme N6-(dihydrolipoyl)lysine <=> CoA + [Dihydrolipoyllysine-residue acetyltransferase] S-acetyldihydrolipoyllysine (R02569, EC 2.3.1.12). Catalysed by pyruvate dehydrogenase E2 component (dihydrolipoyllysine-residue acetyltransferase): LV515_03165.
- Alternative to steps 1-3: Pyruvate => Acetyl-CoA. Pyruvate + CoA + NAD+ <=> Acetyl-CoA + CO2 + NADH + H+ (R00209, EC 1.2.1.104). Catalysed by pyruvate dehydrogenase E1 component subunit alpha: pdhA; pyruvate dehydrogenase E1 component subunit beta: LV515_03160; dihydrolipoyl dehydrogenase: lpdA (LV515_03170); pyruvate dehydrogenase E2 component (dihydrolipoyllysine-residue acetyltransferase): LV515_03165.
(4) Enzyme N6-(dihydrolipoyl)lysine <=> Enzyme N6-(lipoyl)lysine. Enzyme N6-(dihydrolipoyl)lysine + NAD+ <=> Enzyme N6-(lipoyl)lysine + NADH + H+ (R07618, EC 1.8.1.4). Catalysed by dihydrolipoyl dehydrogenase: lpdA.

Further reactions:
- Fumarate <=> (S)-Malate. (S)-Malate <=> Fumarate + H2O (R01082, EC 4.2.1.2). Catalysed by fumarate hydratase, class II: LV515_07890.

Modules complete in this genome:
- Pyruvate oxidation, pyruvate => acetyl-CoA (M00307)
